Organism: Triticum dicoccoides
Source: MapMan bin assignment (PLAZA 5.0)

Genes assigned to this bin (2):
- LOC119291657 (pseudouridine-5'-phosphate glycosidase-like)
- TRIDC4AG001020

MapMan bin: Nucleotide metabolism > pyrimidines > catabolism > pseudouridine catabolic pathway > pseudouridine monophosphate glycosylase (PUMY)
Identifier: 6.2.4.7.2
Parent bin: Nucleotide metabolism > pyrimidines > catabolism > pseudouridine catabolic pathway
